L-serine biosynthesis in Alteribacillus bidgolensis

Class: Amino-acid biosynthesis. Proteins placed by automatic annotation (unreviewed entries).

Sub-pathway: L-serine from 3-phospho-D-glycerate
Step 1 of 3: phosphoglycerate dehydrogenase (EC 1.1.1.95); 2-oxoglutarate reductase (EC 1.1.1.399). Genes: SAMN05216352_101156 (A0A1G8C2L9)
  (2R)-3-phosphoglycerate + NAD(+) = 3-phosphooxypyruvate + NADH + H(+) [RHEA:12641]
  (R)-2-hydroxyglutarate + NAD(+) = 2-oxoglutarate + NADH + H(+) [RHEA:49612]
Step 2 of 3: phosphoserine transaminase (EC 2.6.1.52). Genes: serC (SAMN05216352_11197, A0A1G8N4C0)
  O-phospho-L-serine + 2-oxoglutarate = 3-phosphooxypyruvate + L-glutamate [RHEA:14329]
  4-(phosphooxy)-L-threonine + 2-oxoglutarate = (R)-3-hydroxy-2-oxo-4-phosphooxybutanoate + L-glutamate [RHEA:16573]
